phosphatidylcholine biosynthesis III

Organism: Tarenaya hassleriana
Source: SpiderflowerCyc enzyme list, placed on PMN pathways by enzyme name (computationally predicted pathway/genome database)

Reaction steps:
1. S-adenosyl-L-methionine + O-phosphoethanolamine => H+ + S-adenosyl-L-homocysteine + N-methylethanolamine phosphate (EC 2.1.1.103; 2.1.1.103-RXN)
   enzyme: phosphoethanolamine N-methyltransferase, encoded by LOC104814039, LOC104821097, LOC104798729, LOC104801081, LOC104826086, LOC104808628, LOC104808601, LOC104809626, LOC104810045
2. H+ + N-methylethanolamine phosphate + CTP => CDP-N-methylethanolamine + diphosphate (EC 2.7.7.57; 2.7.7.57-RXN)
   no enzyme is linked to this step in the database
3. CDP-N-methylethanolamine + a 1,2-diacyl-sn-glycerol => a phosphatidyl-N-methylethanolamine + CMP + H+ (EC 2.7.8; RXN4FS-1)
   no enzyme is linked to this step in the database
4. S-adenosyl-L-methionine + a phosphatidyl-N-methylethanolamine => a phosphatidyl-N-dimethylethanolamine + H+ + S-adenosyl-L-homocysteine (EC 2.1.1.71; 2.1.1.71-RXN)
   enzyme: phosphatidyl-N-methylethanolamine N-methyltransferase, encoded by LOC104812409
5. S-adenosyl-L-methionine + a phosphatidyl-N-dimethylethanolamine => a phosphatidylcholine + S-adenosyl-L-homocysteine + H+ (EC 2.1.1.71; RXN4FS-2)
   no enzyme is linked to this step in the database

Genes (10): LOC104814039, LOC104821097, LOC104798729, LOC104801081, LOC104826086, LOC104808628, LOC104808601, LOC104809626, LOC104810045, LOC104812409

Identifier: PWY4FS-3
Pathway class: Phosphatidylcholine Biosynthesis
Evidence in the reference record: experimental
References: PMID 16666464, 16666397, 7998981

Summary (from the reference record of this pathway):
Phosphatidylcholine is one of the major constituents of membrane phospholipids (see superpathway of phospholipid biosynthesis II (plants)). The phosphatidylcholine biosynthetic pathways vary among different organisms. There are at least four alternative routes have been reported in plants. Two additional routes were reported in animals[PMID 438165] and bacteria[PMID 10858449]. 1) The Kennedy pathway (phosphatidylcholine biosynthesis I) depends on choline kinase and on the availability of choline. 2) The second pathway (phosphatidylcholine biosynthesis II) depends on three consecutive N-methylation steps that are carried out on phospho-bases, phosphoethanolamine, phospho-N-methylethanolamine, and phospho-N-dimethylethanolamine. 3) The third pathway (depicted here) depends on an initial N-methylation with phospho-base phosphoethanolamine, and followed by two downstream N-methylations on phosphatidyl-bases, phosphatidyl-N-methylethanolamine and phosphatidyl-N-dimethylethanolamine. In plants, phosphatidyl-N-methylethanolamine is believed to be derived from CDP-methylethanolamine, whereas in animals, it is a direct methylation product from phosphatidylethanolamine[PMID 438165]. 4) The forth pathway (phosphatidylcholine biosynthesis IV) depends on two N-methylations with phospho-base phosphoethanolamine and phospho-N-methylethanolamine, followed by a downstream N-methylation on phosphatidyl-base phosphatidyl-N-dimethylethanolamine. Radio tracer experiments with crude cell extracts suggested such a pathway in soybean and carrot [PMID 16666464].
